A KEGG organism pathway
Organism: Kwoniella dendrophila (Eukaryotes > Fungi > Basidiomycetes > Tremellomycetes)
Genes are placed on KEGG's reference pathway by orthology. The organism may not use every step.

Reaction sequence 1:
1. D-Fructose 6-phosphate => D-Glucosamine 6-phosphate. L-Glutamine + D-Fructose 6-phosphate <=> L-Glutamate + D-Glucosamine 6-phosphate (R00768, EC 2.6.1.16). Catalysed by glutamine---fructose-6-phosphate transaminase (isomerizing): L201_003605 (91094275).
2. D-Glucosamine 6-phosphate => N-Acetyl-D-glucosamine 6-phosphate. Acetyl-CoA + D-Glucosamine 6-phosphate <=> CoA + N-Acetyl-D-glucosamine 6-phosphate (R02058, EC 2.3.1.4). Catalysed by glucosamine-phosphate N-acetyltransferase: L201_006286 (91096955).
3. N-Acetyl-D-glucosamine 6-phosphate <=> N-Acetyl-alpha-D-glucosamine 1-phosphate (R08193, EC 5.4.2.3). Catalysed by phosphoacetylglucosamine mutase: L201_008010 (91098678).
4. N-Acetyl-alpha-D-glucosamine 1-phosphate => UDP-N-acetyl-alpha-D-glucosamine. UTP + N-Acetyl-alpha-D-glucosamine 1-phosphate <=> Diphosphate + UDP-N-acetyl-alpha-D-glucosamine (R00416, EC 2.7.7.23). Catalysed by UDP-N-acetylglucosamine/UDP-N-acetylgalactosamine diphosphorylase: L201_005921 (91096591).

Reaction sequence 2:
1. alpha-D-Glucose => alpha-D-Glucose 6-phosphate. ATP + alpha-D-Glucose <=> ADP + alpha-D-Glucose 6-phosphate (R01786, EC 2.7.1.1). Catalysed by hexokinase: L201_002480 (91093152), L201_004920 (91095590).
2. alpha-D-Glucose 6-phosphate <=> D-Glucose 1-phosphate. D-Glucose 1-phosphate <=> alpha-D-Glucose 6-phosphate (R00959, EC 5.4.2.2). Catalysed by phosphoglucomutase: L201_003271 (91093941).
3. D-Glucose 1-phosphate <=> UDP-glucose. UTP + D-Glucose 1-phosphate <=> Diphosphate + UDP-glucose (R00289, EC 2.7.7.9). Catalysed by UTP--glucose-1-phosphate uridylyltransferase: L201_001084 (91091756).

Reaction sequence 3:
1. D-Mannose => D-Mannose 6-phosphate. ATP + D-Mannose <=> ADP + D-Mannose 6-phosphate (R01326, EC 2.7.1.1). Catalysed by hexokinase: L201_002480, L201_004920.
2. D-Mannose 6-phosphate <=> D-Mannose 1-phosphate (R01818, EC 5.4.2.8). Catalysed by phosphomannomutase: L201_000905 (91091577).
3. D-Mannose 1-phosphate <=> GDP-mannose. GTP + D-Mannose 1-phosphate <=> Diphosphate + GDP-mannose (R00885, EC 2.7.7.13). Catalysed by mannose-1-phosphate guanylyltransferase: L201_005555 (91096225), L201_007323 (91097992).

Reaction sequence 4:
1. UDP-glucose <=> UDP-alpha-D-galactose (R00291, EC 5.1.3.2). Catalysed by UDP-glucose 4-epimerase: L201_007027 (91097696).
2. UDP-alpha-D-galactose <=> UDP-alpha-D-galactofuranose (R00505, EC 5.4.99.9). Catalysed by UDP-galactopyranose mutase: L201_005264 (91095934).

Reaction sequence 5 (genes listed for only part of it):
1. UDP-glucose => UDP-glucuronate. UDP-glucose + H2O + 2 NAD+ <=> UDP-glucuronate + 2 NADH + 2 H+ (R00286, EC 1.1.1.22). Catalysed by UDPglucose 6-dehydrogenase: L201_007588 (91098256).
2. UDP-glucuronate => UDP-D-xylose. UDP-glucuronate <=> UDP-D-xylose + CO2 (R01384, EC 4.1.1.35). Catalysed by UDP-glucuronate decarboxylase: L201_005557 (91096227).
3. UDP-D-xylose <=> UDP-L-arabinose. Reaction R01473. No gene is listed for this step.

Further reactions:
- N-Acetyl-alpha-D-galactosamine 1-phosphate <=> UDP-N-acetyl-D-galactosamine. UTP + N-Acetyl-alpha-D-galactosamine 1-phosphate <=> Diphosphate + UDP-N-acetyl-D-galactosamine (R10183, EC 2.7.7.83). Catalysed by UDP-N-acetylglucosamine/UDP-N-acetylgalactosamine diphosphorylase: L201_005921.
- Chitin => N-Acetyl-D-glucosamine. Chitin + H2O <=> N-Acetyl-D-glucosamine + Chitin (R01206, EC 3.2.1.14). Catalysed by chitinase: L201_000686 (91091358), L201_005434 (91096104), L201_005437 (91096107), L201_005448 (91096118), L201_005456 (91096126), L201_006715 (91097384).
- N-Acetyl-D-glucosamine 6-phosphate => D-Glucosamine 6-phosphate. N-Acetyl-D-glucosamine 6-phosphate + H2O <=> D-Glucosamine 6-phosphate + Acetate (R02059, EC 3.5.1.25). Catalysed by N-acetylglucosamine-6-phosphate deacetylase: L201_001112 (91091784).
- D-Glucosamine => D-Glucosamine 6-phosphate. ATP + D-Glucosamine <=> ADP + D-Glucosamine 6-phosphate (R01961, EC 2.7.1.1). Catalysed by hexokinase: L201_002480, L201_004920.
- Chitin => Chitosan. Chitin + n H2O <=> Chitosan + n Acetate (R02333, EC 3.5.1.41). Catalysed by chitin deacetylase: L201_003532 (91094202), L201_006122 (91096792), L201_008128 (91098796).
- Chitin => Chitobiose. Chitin + H2O <=> Chitobiose + Chitin (R02334, EC 3.2.1.14). Catalysed by chitinase: L201_000686, L201_005434, L201_005437, L201_005448, L201_005456, L201_006715.
- alpha-D-Glucose 6-phosphate <=> beta-D-Fructose 6-phosphate (R02740, EC 5.3.1.9). Catalysed by glucose-6-phosphate isomerase: L201_004796 (91095466).
- alpha-D-Glucose 6-phosphate <=> D-Fructose 6-phosphate (R13199, EC 5.3.1.9). Catalysed by glucose-6-phosphate isomerase: L201_004796.
- D-Fructose => D-Fructose 6-phosphate. ATP + D-Fructose <=> ADP + D-Fructose 6-phosphate (R00760, EC 2.7.1.1). Catalysed by hexokinase: L201_002480, L201_004920.

Name of this pathway: Amino sugar and nucleotide sugar metabolism - Kwoniella dendrophila
KEGG pathway kep00520
Class: Metabolism > Glycan biosynthesis and metabolism

Modules complete in this genome:
- UDP-Glc biosynthesis, Glc => UDP-Glc (M00549)
- UDP-GlcNAc biosynthesis, eukaryotes, Fru-6P => UDP-GlcNAc (M00892)
- UDP-Galf biosynthesis, UDP-Glc => UDP-Galf (M01004)
- GDP-Man biosynthesis, Man => GDP-Man (M01015)
- GDP-Man biosynthesis, Fru-6P => GDP-Man (M01000)
